# ZNF639
Organism: Homo sapiens
Evidence: text mining, prediction, high-throughput screens or automatic expansion of pathway diagrams; not curated as such by hand
Identifier: Q9UID6
Protein name: Zinc finger protein 639

Text-mined or predicted regulation:
Transcription factors without a cited paper, each regulates transcription of ZNF639: CTCF [ENCODE-proximal, PAZAR, DoRothEA confidence D]; E2F4, EGR1, MITF, STAT1, TFAP2C [PAZAR, DoRothEA confidence D]; ZFX [ReMap, DoRothEA confidence D]